One subsystem of Gut microbiome atlas model msp_1987, a genome-scale metabolic model of unclassified Muribaculaceae (metagenomic species pangenome msp_1987): 4 reactions.
The model file names no subsystems; reactions are grouped by the subsystem or pathway that their identifiers have in BiGG, VMH, KEGG or MetaCyc, so a group may be only a fragment of its pathway.

1. L-Glutamate racemase, EC 5.1.1.3
   L-Glutamate <-> D-Glutamate  (cytosol)

2. UDP-N-acetylmuramoyl-L-alanine:D-glutamate ligase(ADP-forming), EC 6.3.2.9
   ATP + D-Glutamate + UDP-N-acetylmuramoyl-L-alanine -> ADP + Phosphate + H+ + UDP-N-acetylmuramoyl-L-alanyl-D-glutamate  (cytosol)

3. D-Glutamine amidohydrolase, EC 3.5.1.2, 3.5.1.35, 3.5.1.38
   H2O + D-Glutamine -> NH3 + D-Glutamate  (cytosol)

4. UDP-N-acetylmuramate:L-alanine ligase (ADP-forming), EC 6.3.2.8
   ATP + L-Alanine + UDP-MurNAc -> ADP + Phosphate + H+ + UDP-N-acetylmuramoyl-L-alanine  (cytosol)

Subsystem: D-Glutamine and D-glutamate metabolism